L-leucine biosynthesis in Azonexus hydrophilus

Class: Amino-acid biosynthesis. Proteins placed by automatic annotation (unreviewed entries).

Sub-pathway: L-leucine from 3-methyl-2-oxobutanoate
Step 1 of 4: 2-isopropylmalate synthase (EC 2.3.3.13). Genes: leuA (BJN45_10675, A0A1R1I558), leuA (BJN45_03195, A0A1R1IDF4)
  3-methyl-2-oxobutanoate + acetyl-CoA + H2O = (2S)-2-isopropylmalate + CoA + H(+) [RHEA:21524]
Step 2 of 4: 3-isopropylmalate dehydratase (EC 4.2.1.33). Genes: leuD (BJN45_09855, A0A1R1I4T4), leuC (BJN45_09845, A0A1R1I4T7)
  (2R,3S)-3-isopropylmalate = (2S)-2-isopropylmalate [RHEA:32287]
Step 3 of 4: 3-isopropylmalate dehydrogenase (EC 1.1.1.85). Genes: leuB (BJN45_09860, A0A1R1I4Q8)
  (2R,3S)-3-isopropylmalate + NAD(+) = 4-methyl-2-oxopentanoate + CO2 + NADH [RHEA:32271]
Step 4 of 4: branched-chain-amino-acid transaminase (EC 2.6.1.42). Genes: ilvE (BJN45_15875, A0A1R1I021)
  L-leucine + 2-oxoglutarate = 4-methyl-2-oxopentanoate + L-glutamate [RHEA:18321]
  L-isoleucine + 2-oxoglutarate = (S)-3-methyl-2-oxopentanoate + L-glutamate [RHEA:24801]
  L-valine + 2-oxoglutarate = 3-methyl-2-oxobutanoate + L-glutamate [RHEA:24813]
Step 4 of 4: branched-chain-amino-acid transaminase (EC 2.6.1.42). Genes: ilvE (BJN45_16925, A0A1R1HYX0)
  L-isoleucine + 2-oxoglutarate = (S)-3-methyl-2-oxopentanoate + L-glutamate [RHEA:24801]
  L-leucine + 2-oxoglutarate = 4-methyl-2-oxopentanoate + L-glutamate [RHEA:18321]
  L-valine + 2-oxoglutarate = 3-methyl-2-oxobutanoate + L-glutamate [RHEA:24813]
